Phosphatidylserine biosynthesis in Aedes aegypti

Class: Phospholipid metabolism. Proteins placed by automatic annotation (unreviewed entries).

Member: L-serine-phosphatidylethanolamine phosphatidyltransferase (EC 2.7.8.29). Genes: 5570581 (A0A1S4FJA5)
  a 1,2-diacyl-sn-glycero-3-phosphoethanolamine + L-serine = a 1,2-diacyl-sn-glycero-3-phospho-L-serine + ethanolamine [RHEA:27606]
